Enterobacter hormaechei RIVM_C019181

Carbohydrate-active enzymes of this genome, by CAZy family (locus or protein name [GenBank protein]).
Taxonomy ID: 158836
Lineage: cellular organisms; Bacteria; Pseudomonadati; Pseudomonadota; Gammaproteobacteria; Enterobacterales; Enterobacteriaceae; Enterobacter; Enterobacter cloacae complex
Glycoside Hydrolases (GH) in 70 proteins; GlycosylTransferases (GT) in 40 proteins; Polysaccharide Lyases (PL) in 1 proteins; Carbohydrate Esterases (CE) in 6 proteins; Auxiliary Activitys (AA) in 1 proteins; Carbohydrate-Binding Modules (CBM) in 14 proteins

GH1 (6): JQL71_17360 [QSH15533.1]; JQL71_06840 [QSH17704.1]; JQL71_15655 [QSH15221.1]; JQL71_17755 (BglA) [QSH15606.1]; JQL71_16845 [QSH15435.1]; JQL71_00230 [QSH16494.1]
GH2 (2): JQL71_18445 (LacZ) [QSH15729.1]; JQL71_05095 [QSH17383.1]
GH3 (3): JQL71_08260 (NagZ) [QSH17975.1]; JQL71_08895 [QSH18092.1]; JQL71_14360 (BglX) [QSH14983.1]
GH4 (3): JQL71_00110 [QSH16472.1]; JQL71_15845 [QSH15258.1]; JQL71_08690 [QSH18055.1]
GH5 (1): JQL71_02740 [QSH16946.1]
GH8 (1): JQL71_21255 (BcsZ) [QSH18715.1]
GH13 (6): JQL71_02420 (TreC) [QSH16891.1]; JQL71_17505 [QSH15562.1]; JQL71_13525 (AmyA) [QSH14838.1]; JQL71_11850 [QSH14539.1]; JQL71_21415 [QSH16277.1]; JQL71_11085 (TreY) [QSH18496.1]
GH18 (1): JQL71_08530 [QSH18026.1]
GH18+CBM5+CBM5 (1): JQL71_07225 [QSH17779.1]
GH19+CBM73 (1): JQL71_07235 [QSH17781.1]
GH20 (1): JQL71_02440 [QSH16894.1]
GH23 (5): JQL71_07230 (IagB) [QSH17780.1]; JQL71_18120 (MltC) [QSH15674.1]; JQL71_12705 (EmtA) [QSH14688.1]; JQL71_03205 (SltY) [QSH17031.1]; JQL71_15980 (MltF) [QSH15284.1]
GH23+CBM50+CBM50 (1): JQL71_04195 (MltD) [QSH17216.1]
GH24 (3): JQL71_18935 [QSH15817.1]; JQL71_21190 (fragment) [QSH16241.1]; JQL71_04470 [QSH17263.1]
GH28 (1): JQL71_10920 [QSH18468.1]
GH31 (4): JQL71_00510 (YicI) [QSH16546.1]; JQL71_06865 [QSH17709.1]; JQL71_08480 [QSH18016.1]; JQL71_22045 [QSH16391.1]
GH32 (1): JQL71_11170 [QSH18512.1]
GH36 (1): JQL71_19355 [QSH15896.1]
GH37 (2): JQL71_21175 [QSH16238.1]; JQL71_12690 [QSH14685.1]
GH38 (2): JQL71_02400 [QSH16887.1]; JQL71_06380 (MngB) [QSH17620.1]
GH43 (1): JQL71_03695 [QSH17125.1]
GH43+CBM91 (1): JQL71_02520 [QSH16908.1]
GH65 (1): JQL71_11815 [QSH14532.1]
GH73 (2): JQL71_21410 [QSH16276.1]; JQL71_08125 (FlgJ) [QSH17949.1]
GH77 (1): JQL71_20615 (MalQ) [QSH16131.1]
GH88 (1): JQL71_18605 [QSH15755.1]
GH102 (1): JQL71_17230 (MltA) [QSH15510.1]
GH103 (1): JQL71_16765 (MltB) [QSH15419.1]
GH105 (1): JQL71_13180 [QSH18648.1]
GH108 (1): JQL71_09940 [QSH18288.1]
GH127 (1): JQL71_21440 [QSH16282.1]
GH154 (1): JQL71_18615 [QSH15757.1]
GH186 (2): JQL71_07970 (MdoG) [QSH17919.1]; JQL71_10640 [QSH18416.1]
GHnc (3): JQL71_17065 [QSH15478.1]; JQL71_23820 [QSH18842.1]; JQL71_08210 (YceG) [QSH17966.1]
GT2 (11): JQL71_18255 (PgaC) [QSH15699.1]; JQL71_00620 [QSH16567.1]; JQL71_20905 [QSH16188.1]; JQL71_04455 [QSH17260.1]; JQL71_14105 (WcaA) [QSH14936.1]; JQL71_00660 [QSH16575.1]; JQL71_14085 (WcaE) [QSH14932.1]; JQL71_00630 [QSH16569.1]; JQL71_07975 (MdoH) [QSH17920.1]; JQL71_00705 [QSH16584.1]; JQL71_21265 (BcsA) [QSH16255.1]
GT4 (7): JQL71_13980 [QSH14915.1]; JQL71_14060 (WcaI) [QSH14928.1]; JQL71_00700 [QSH16583.1]; JQL71_00635 [QSH16570.1]; JQL71_13985 [QSH18662.1]; JQL71_00640 [QSH16571.1]; JQL71_14030 (WcaL) [QSH14922.1]
GT5 (1): JQL71_20655 (GlgA) [QSH18710.1]
GT9 (3): JQL71_00670 (RfaC) [QSH16577.1]; JQL71_00675 (RfaF) [QSH16578.1]; JQL71_00645 (RfaQ) [QSH16572.1]
GT17 (1): JQL71_09680 [QSH18239.1]
GT19 (1): JQL71_04045 (LpxB) [QSH17192.1]
GT20 (1): JQL71_13300 (OtsA) [QSH14800.1]
GT26 (1): JQL71_00825 (RffM) [QSH16606.1]
GT28 (1): JQL71_03595 (MurG) [QSH17106.1]
GT30 (1): JQL71_00625 (WaaA) [QSH16568.1]
GT35 (2): JQL71_20620 (MalP) [QSH16132.1]; JQL71_20650 (GlgP) [QSH16138.1]
GT51 (4): JQL71_20520 (MrcA) [QSH16113.1]; JQL71_03890 (MrcB) [QSH17161.1]; JQL71_19675 (MtgA) [QSH15956.1]; JQL71_15830 (PbpC) [QSH15255.1]
GT56 (1): JQL71_00815 [QSH16604.1]
GT119 (2): JQL71_03590 (FtsW) [QSH17105.1]; JQL71_06025 (MrdB) [QSH17560.1]
GT120 (1): JQL71_00820 (WzyE) [QSH16605.1]
GT121 (1): JQL71_00655 [QSH16574.1]
GTnc (1): JQL71_14095 (WcaC) [QSH14934.1]
PL22 (1): JQL71_17435 [QSH15548.1]
CE4+GH153 (1): JQL71_18250 (PgaB) [QSH15698.1]
CE8 (1): JQL71_06555 [QSH17648.1]
CE9 (2): JQL71_06185 (NagA) [QSH17583.1]; JQL71_19330 (NagA) [QSH15891.1]
CE11 (1): JQL71_03625 (LpxC) [QSH17112.1]
CEnc (1): JQL71_08695 (ChbG) [QSH18056.1]
AA10+CBM73 (1): JQL71_02445 (GbpA) [QSH16895.1]
CBM34+GH13 (1): JQL71_04745 (MalZ) [QSH17316.1]
CBM48+GH13 (3): JQL71_11090 (TreZ) [QSH18497.1]; JQL71_11080 (GlgX) [QSH18495.1]; JQL71_20665 (GlgX) [QSH16140.1]
CBM50 (4): JQL71_18595 (LysM) [QSH15753.1]; JQL71_17690 [QSH15594.1]; JQL71_16980 (NlpD) [QSH15461.1]; JQL71_13080 (MepM) [QSH14758.1]
CBMnc+GH13 (1): JQL71_20670 (GlgB) [QSH16141.1]